# RNA biosynthesis > DNA-binding transcriptional regulation > beta-hairpin exposed by alpha/beta-scaffold structure > WRKY transcription factor activity > regulatory protein *(VQ17)

Organism: Solanum tuberosum
Source: MapMan bin assignment (Mercator4 v7, UniTato)

Genes assigned to this bin (2):
- Soltu.DM.01G028540
- Soltu.DM.10G026920

Identifier: 14.5.7.5.7
Parent bin: RNA biosynthesis > DNA-binding transcriptional regulation > beta-hairpin exposed by alpha/beta-scaffold structure > WRKY transcription factor activity
